EMBL GEMs Microscilla marina ATCC 23134: Vitamins and Cofactor Biosynthesis
Organism: Microscilla marina ATCC 23134
3 reactions and 3 genes.
The model file names no subsystems; reactions are grouped by the subsystem or pathway that their identifiers have in BiGG, VMH, KEGG or MetaCyc, so a group may be only a fragment of its pathway.

reaction | equation | compartment | EC | gene rule | PMID
Acyl Carrier Protein Synthase | CoA + H2O => 2 H+ + Pantetheine 4'-phosphate + Adenosine 3',5'-bisphosphate | cytosol | 3.6.1.- | WP_002694612.1 | -
Phosphopantothenate-cysteine ligase | D-4'-Phosphopantothenate + CTP + L-Cysteine => N-((R)-4-Phosphopantothenoyl)-L-cysteine + CDP + H+ + Phosphate | cytosol | 6.3.2.5 | WP_002699069.1 | -
Protoporphyrinogen oxidase (anaerobic, FAD) | 3 FAD + Protoporphyrinogen IX => 3 FADH2 + Protoporphyrin | cytosol | - | WP_002701331.1 | -

Genes: WP_002694612.1, WP_002699069.1, WP_002701331.1